Lipoprotein biosynthesis (N-acyl transfer) in Shewanella violacea DSS12

Class: Protein modification. Proteins placed by automatic annotation (unreviewed entries).

Member: apolipoprotein N-acyltransferase (EC 2.3.1.269). Genes: lnt (SVI_3397, D4ZBH3)
  N-terminal S-1,2-diacyl-sn-glyceryl-L-cysteinyl-[lipoprotein] + a glycerophospholipid = N-acyl-S-1,2-diacyl-sn-glyceryl-L-cysteinyl-[lipoprotein] + a 2-acyl-sn-glycero-3-phospholipid + H(+) [RHEA:48228]
